Triosephosphate Isomerase Deficiency (SMP0120846, PW122107)

Organism: Rattus norvegicus
Category: Metabolite Pathway / Disease
Propagated by homology from SMP0000563

Description
Triosephosphate isomerase deficiency is a genetic disorder caused by a mutation in the TPI1 gene. The mutation of this gene causes the production of enzymes that are unstable or enzymes that have reduced activity. This means that cells have reduced energy supplies as glycolysis is compromised. This disorder causes anemia, movement problems and muscle weakness. As a result of the lack of red blood cells to carry oxygen through the body, patients may experience fatigue and shortness of breath. Movement problems appear in early infancy, typically before the age of 2 in patients with this disorder. Treatment includes blood transfusions.

Proteins
Malate dehydrogenase, mitochondrial (Mdh2, Q6GSM4); Phosphoglycerate mutase 1 (Pgam1, Q6P0K6); Alpha-enolase (Eno1, Q6P504); Phosphoenolpyruvate carboxykinase, cytosolic [GTP] (Pck1, P07379); Solute carrier family 2, facilitated glucose transporter member 2 (Slc2a2, Q6LE98); Hexokinase-2 (Hk2, Q9QWR1); Aldose 1-epimerase (Galm, Q66HG4); Glucose-6-phosphate isomerase (Gpi, Q6P6V0); Glucose-6-phosphatase (G6pc, Q5FVC9); Phosphoglycerate mutase 2 (Pgam2, P16290); Triosephosphate isomerase (Tpi1, Q6P793); Glyceraldehyde-3-phosphate dehydrogenase (Gapdh, Q9QWU4); Phosphoglucomutase-1 (Pgm1, P38652); Fructose-1,6-bisphosphatase 1 (Fbp1, Q64594); Pantothenate kinase 4 (Pank4, Q923S8); Fructose-bisphosphate aldolase A (Aldoa, Q63038); Mitochondrial pyruvate carrier 1 (Mpc1, P63031); Mitochondrial 2-oxoglutarate/malate carrier protein (Slc25a11, P97700)

Metabolites
2,3-Diphosphoglyceric acid; 2-Phospho-D-glyceric acid; 3-Phosphoglyceric acid; Adenosine diphosphate; Adenosine triphosphate; Carbon dioxide; D-Glucose; D-Glyceraldehyde 3-phosphate; Dihydroxyacetone phosphate; Fructose 1,6-bisphosphate; Fructose 6-phosphate; Glucose 1-phosphate; Glucose 6-phosphate; Glyceric acid 1,3-biphosphate; Guanosine diphosphate; Guanosine triphosphate; Hydrogen Ion; Hydrogen carbonate; L-Lactic acid; Malic acid; NAD; NADH; Oxalacetic acid; Oxoglutaric acid; Phosphate; Phosphoenolpyruvic acid; Phosphoric acid; Pyruvic acid; Water; α-D-Glucose; β-D-Glucose; β-D-Glucose 6-phosphate

Steps
1. Transport: Malic acid [Mitochondrial Matrix] + Oxoglutaric acid [Mitochondrial Intermembrane Space] => Malic acid [Mitochondrial Intermembrane Space] + Oxoglutaric acid [Mitochondrial Matrix]; transporter: Mitochondrial 2-oxoglutarate/malate carrier protein (Slc25a11)
2. NAD [Mitochondrion] + Malic acid [Mitochondrion] <=> Oxalacetic acid [Cytosol] + Hydrogen Ion [Cytosol] + NADH [Cytosol]; catalyst: Malate dehydrogenase, mitochondrial (Mdh2) in Cytosol; EC 1.1.1.37
3. Oxalacetic acid + Guanosine triphosphate <=> Guanosine diphosphate + Carbon dioxide + Phosphoenolpyruvic acid; catalyst: Phosphoenolpyruvate carboxykinase, cytosolic [GTP] (Pck1); EC 4.1.1.32; in Cytosol
4. Transport: Phosphoenolpyruvic acid [Cytosol] => Phosphoenolpyruvic acid [Mitochondrial Matrix]
5. Transport: Phosphate [Endoplasmic Reticulum] => Phosphate [Cytosol]
6. Fructose 1,6-bisphosphate <=> Dihydroxyacetone phosphate + D-Glyceraldehyde 3-phosphate; catalyst: Fructose-bisphosphate aldolase A (Aldoa); EC 4.1.2.13; in Cytosol
7. Dihydroxyacetone phosphate <=> D-Glyceraldehyde 3-phosphate; catalyst: Triosephosphate isomerase (Tpi1); EC 5.3.1.1; in Cytosol
8. NAD + Phosphoric acid + D-Glyceraldehyde 3-phosphate <=> NADH + Glyceric acid 1,3-biphosphate; catalyst: Glyceraldehyde-3-phosphate dehydrogenase (Gapdh); in Cytosol
9. Glyceric acid 1,3-biphosphate <=> 2,3-Diphosphoglyceric acid; catalyst: Bisphosphoglycerate mutase (Pgam2); in Cytosol
10. 2,3-Diphosphoglyceric acid + Water <=> Phosphate + 3-Phosphoglyceric acid; catalyst: Bisphosphoglycerate mutase (Pgam2); in Cytosol
11. Adenosine triphosphate + 3-Phosphoglyceric acid => Adenosine diphosphate + Glyceric acid 1,3-biphosphate; catalyst: Pantothenate kinase 1 (Pank4); EC 2.7.1.33; in Cytosol
12. 3-Phosphoglyceric acid <=> 2-Phospho-D-glyceric acid; catalyst: Phosphoglycerate mutase 2 (Pgam2); in Cytosol
13. 2-Phospho-D-glyceric acid <=> Phosphoenolpyruvic acid + Water; catalyst: Alpha-enolase (Eno1); EC 4.2.1.11; in Cytosol
14. 2,3-Diphosphoglyceric acid + Water <=> Phosphate + 3-Phosphoglyceric acid; catalyst: Phosphoglycerate mutase 1 (Pgam1); in Cytosol
15. Fructose 1,6-bisphosphate + Water => Phosphate + Fructose 6-phosphate; catalyst: Fructose-1,6-bisphosphatase 1 (Fbp1); EC 3.1.3.11; in Cytosol
16. Fructose 6-phosphate <=> Glucose 6-phosphate; catalyst: Glucose-6-phosphate isomerase (Gpi); EC 5.3.1.9; in Cytosol
17. Transport: Glucose 6-phosphate [Cytosol] => Glucose 6-phosphate [Endoplasmic Reticulum]
18. Glucose 6-phosphate + Water <=> Phosphate + D-Glucose; catalyst: Glucose-6-phosphatase (G6pc); EC 3.1.3.9; in Cytosol
19. Transport: D-Glucose [Cytosol] => D-Glucose; transporter: Solute carrier family 2, facilitated glucose transporter member 2 (Slc2a2)
20. NAD + L-Lactic acid <=> Pyruvic acid + Hydrogen Ion + NADH; EC 1.1.1.27; in Cytosol
21. Transport: Pyruvic acid [Cytosol] => Pyruvic acid [Mitochondrial Matrix]; transporter: Mitochondrial pyruvate carrier 1 (Mpc1)
22. Adenosine triphosphate + Hydrogen carbonate + Pyruvic acid => Adenosine diphosphate + Phosphate + Oxalacetic acid; catalyst: Pyruvate carboxylase, mitochondrial; EC 6.4.1.1; in Mitochondrion
23. Glucose 1-phosphate + Water => Phosphate + D-Glucose; catalyst: Glucose-6-phosphatase (G6pc); EC 3.1.3.9; in Cytosol
24. α-D-Glucose <=> β-D-Glucose; catalyst: Aldose 1-epimerase (Galm); EC 5.1.3.3; in Cytosol
25. Adenosine triphosphate + β-D-Glucose => Adenosine diphosphate + β-D-Glucose 6-phosphate; catalyst: Hexokinase-2 (Hk2); EC 2.7.1.1; in Cytosol
26. β-D-Glucose 6-phosphate <=> Fructose 6-phosphate; catalyst: Glucose-6-phosphate isomerase (Gpi); EC 5.3.1.9; in Cytosol
27. Glucose 1-phosphate <=> Glucose 6-phosphate; catalyst: Phosphoglucomutase-1 (Pgm1); EC 5.4.2.2; in Cytosol
28. Adenosine triphosphate + α-D-Glucose => Glucose 6-phosphate + Adenosine diphosphate; catalyst: Hexokinase-2 (Hk2); EC 2.7.1.1; in Cytosol

Linked pathways
Thiamine Metabolism (SMP0000076) via D-Glyceraldehyde 3-phosphate, Phosphoenolpyruvic acid; Pentose Phosphate Pathway (SMP0000031) via D-Glucose, D-Glyceraldehyde 3-phosphate; Glycerolipid Metabolism (SMP0000039) via D-Glyceraldehyde 3-phosphate, 3-Phosphoglyceric acid; Galactose Metabolism (SMP0000043) via D-Glucose, D-Glyceraldehyde 3-phosphate; Alanine Metabolism (SMP0000055) via Pyruvic acid; Starch and Sucrose Metabolism (SMP0000058) via Glucose 1-phosphate; Aspartate Metabolism (SMP0000067) via Pyruvic acid; Fructose and Mannose Degradation (SMP0000064) via D-Glyceraldehyde 3-phosphate, Fructose 6-phosphate; Pyruvate Metabolism (SMP0000060) via Pyruvic acid; Phenylalanine and Tyrosine Metabolism (SMP0000008) via Phosphoenolpyruvic acid; Tyrosine Metabolism (SMP0000006) via Pyruvic acid; Nucleotide Sugars Metabolism (SMP0000010) via Glucose 1-phosphate; Propanoate Metabolism (SMP0000016) via L-Lactic acid; Pantothenate and CoA Biosynthesis (SMP0000027) via Pyruvic acid

References
PMID 17424909, PMID 7860767, PMID 8198588, PMID 8865366, PMID 8224913, PMID 22673903, PMID 15489334, PMID 19343716, PMID 1897984, PMID 7873617, PMID 7622509, PMID 2847161, PMID 1846613, PMID 7589895